Lysine biosynthesis - Abyssibius alkaniclasticus
KEGG pathway aalk00300
Organism: Abyssibius alkaniclasticus (Prokaryotes > Bacteria > Alphaproteobacteria > Abyssibius)
Genes are placed on KEGG's reference pathway by orthology. The organism may not use every step.
Only part of this genome's gene assignments is listed here.
Class: Metabolism > Amino acid metabolism

[Lysine biosynthesis, succinyl-DAP pathway, aspartate => lysine (module M00016, complete in this genome)]
Step 1: L-Aspartate => 4-Phospho-L-aspartate. Reaction R00480.
Step 2: 4-Phospho-L-aspartate => L-Aspartate 4-semialdehyde. Reaction R02291.
Step 3: L-Aspartate 4-semialdehyde => (2S,4S)-4-Hydroxy-2,3,4,5-tetrahydrodipicolinate. Reaction R10147.
Step 4: (2S,4S)-4-Hydroxy-2,3,4,5-tetrahydrodipicolinate => 2,3,4,5-Tetrahydrodipicolinate. 2,3,4,5-Tetrahydrodipicolinate + NAD+ + H2O <=> (2S,4S)-4-Hydroxy-2,3,4,5-tetrahydrodipicolinate + NADH + H+ (R04198, EC 1.17.1.8). Catalysed by 4-hydroxy-tetrahydrodipicolinate reductase: dapB (LGT41_0004715). Alternatively: 2,3,4,5-Tetrahydrodipicolinate + NADP+ + H2O <=> (2S,4S)-4-Hydroxy-2,3,4,5-tetrahydrodipicolinate + NADPH + H+ (R04199, EC 1.17.1.8). Catalysed by 4-hydroxy-tetrahydrodipicolinate reductase: dapB.
Step 5: 2,3,4,5-Tetrahydrodipicolinate => N-Succinyl-2-L-amino-6-oxoheptanedioate. Succinyl-CoA + 2,3,4,5-Tetrahydrodipicolinate + H2O <=> CoA + N-Succinyl-2-L-amino-6-oxoheptanedioate (R04365, EC 2.3.1.117). Catalysed by 2,3,4,5-tetrahydropyridine-2,6-dicarboxylate N-succinyltransferase: dapD (LGT41_0007630).
Step 6: N-Succinyl-2-L-amino-6-oxoheptanedioate <=> N-Succinyl-LL-2,6-diaminoheptanedioate. N-Succinyl-LL-2,6-diaminoheptanedioate + 2-Oxoglutarate <=> N-Succinyl-2-L-amino-6-oxoheptanedioate + L-Glutamate (R04475, EC 2.6.1.17). Catalysed by acetylornithine/N-succinyldiaminopimelate aminotransferase: LGT41_0002170.
Step 7: N-Succinyl-LL-2,6-diaminoheptanedioate => LL-2,6-Diaminoheptanedioate. N-Succinyl-LL-2,6-diaminoheptanedioate + H2O <=> Succinate + LL-2,6-Diaminoheptanedioate (R02734, EC 3.5.1.18). Catalysed by succinyl-diaminopimelate desuccinylase: dapE (LGT41_0007620).
Step 8: LL-2,6-Diaminoheptanedioate <=> meso-2,6-Diaminoheptanedioate (R02735, EC 5.1.1.7). Catalysed by diaminopimelate epimerase: dapF (LGT41_0007230).
Step 9: meso-2,6-Diaminoheptanedioate => L-Lysine. meso-2,6-Diaminoheptanedioate <=> L-Lysine + CO2 (R00451, EC 4.1.1.20). Catalysed by diaminopimelate decarboxylase: lysA (LGT41_0000655).

[Further reactions]
  meso-2,6-Diaminoheptanedioate => UDP-N-acetylmuramoyl-L-alanyl-gamma-D-glutamyl-meso-2,6-diaminopimelate. ATP + UDP-N-acetylmuramoyl-L-alanyl-D-glutamate + meso-2,6-Diaminoheptanedioate <=> ADP + Orthophosphate + UDP-N-acetylmuramoyl-L-alanyl-gamma-D-glutamyl-meso-2,6-diaminopimelate (R02788, EC 6.3.2.13). Catalysed by UDP-N-acetylmuramoyl-L-alanyl-D-glutamate--2,6-diaminopimelate ligase: LGT41_0008805.
  UDP-N-acetylmuramoyl-L-alanyl-gamma-D-glutamyl-meso-2,6-diaminopimelate => UDP-N-acetylmuramoyl-L-alanyl-D-glutamyl-6-carboxy-L-lysyl-D-alanyl-D-alanine. ATP + UDP-N-acetylmuramoyl-L-alanyl-gamma-D-glutamyl-meso-2,6-diaminopimelate + D-Alanyl-D-alanine <=> ADP + Orthophosphate + UDP-N-acetylmuramoyl-L-alanyl-D-glutamyl-6-carboxy-L-lysyl-D-alanyl-D-alanine (R04617, EC 6.3.2.10). Catalysed by UDP-N-acetylmuramoyl-tripeptide--D-alanyl-D-alanine ligase: murF (LGT41_0008810).

[Modules complete in this genome]
  Lysine biosynthesis, succinyl-DAP pathway, aspartate => lysine (M00016)
